Prephenate biosynthesis in Piscinibacter aquaticus

Class: Metabolic intermediate biosynthesis. Proteins placed by automatic annotation (unreviewed entries).

Sub-pathway: prephenate from chorismate
Step 1 of 1: chorismate mutase (EC 5.4.99.5); prephenate dehydratase (EC 4.2.1.51). Genes: pheA (FSC37_05615, A0A5C6TYQ7)
  chorismate = prephenate [RHEA:13897]
  prephenate + H(+) = 3-phenylpyruvate + CO2 + H2O [RHEA:21648]
